Chromatin organisation > post-translational histone modification > histone lysine methylation > JmjC group histone demethylase activities > histone demethylase (KDM3)
Dioscorea dumetorum, MapMan bin assignment (PLAZA 5.0)

Identifier: 12.3.3.8.1
Parent bin: Chromatin organisation > post-translational histone modification > histone lysine methylation > JmjC group histone demethylase activities

Genes assigned to this bin (4):
DDU043G0021, DDU506G0311, DDU524G0282, DDU689G0488
